# Fatty acid biosynthesis - Nocardia nova
KEGG pathway nno00061
Organism: Nocardia nova (Prokaryotes > Bacteria > Actinomycetota > Nocardia)
Projected from a reference pathway through KEGG orthologs, so not all of it need apply to this organism.
Class: Metabolism > Lipid metabolism

Fatty acid biosynthesis, elongation (module M00083, complete in this genome):
Step 1: Acetyl-[acyl-carrier protein] + Malonyl-[acyl-carrier protein] => Acetoacetyl-[acp]. Acetyl-[acyl-carrier protein] + Malonyl-[acyl-carrier protein] <=> Acetoacetyl-[acp] + CO2 + Acyl-carrier protein (R04355, EC 2.3.1.-). Catalysed by fatty acid synthase, bacteria type: NONO_c62310.
Step 2: Acetoacetyl-[acp] <=> (3R)-3-Hydroxybutanoyl-[acyl-carrier protein]. (3R)-3-Hydroxybutanoyl-[acyl-carrier protein] + NADP+ <=> Acetoacetyl-[acp] + NADPH + H+ (R04533, EC 1.1.1.100, 2.3.1.-). Catalysed by 3-oxoacyl-[acyl-carrier protein] reductase: NONO_c05140, NONO_c18350, fabG4 (NONO_c23190), fabG6 (NONO_c26630), NONO_c28440, NONO_c38510, NONO_c33020, NONO_c36480, NONO_c33490, NONO_c38330, NONO_c52160, NONO_c46760, NONO_c43100, NONO_c44080, NONO_c74110, NONO_c75680, fabG10 (NONO_c27540), NONO_c20490, NONO_c33450, NONO_c42460, NONO_c48330; fatty acid synthase, bacteria type: NONO_c62310.
Step 3: (3R)-3-Hydroxybutanoyl-[acyl-carrier protein] <=> But-2-enoyl-[acyl-carrier protein]. (3R)-3-Hydroxybutanoyl-[acyl-carrier protein] <=> But-2-enoyl-[acyl-carrier protein] + H2O (R04428, EC 2.3.1.-). Catalysed by fatty acid synthase, bacteria type: NONO_c62310.
Step 4: But-2-enoyl-[acyl-carrier protein] <=> Butyryl-[acp]. Butyryl-[acp] + NAD+ <=> But-2-enoyl-[acyl-carrier protein] + NADH + H+ (R04429, EC 2.3.1.-). Catalysed by fatty acid synthase, bacteria type: NONO_c62310.
Step 5: Butyryl-[acp] + Malonyl-[acyl-carrier protein] => 3-Oxohexanoyl-[acp]. Butyryl-[acp] + Malonyl-[acyl-carrier protein] <=> 3-Oxohexanoyl-[acp] + CO2 + Acyl-carrier protein (R04952, EC 2.3.1.-). Catalysed by fatty acid synthase, bacteria type: NONO_c62310.
Step 6: 3-Oxohexanoyl-[acp] <=> (3R)-3-Hydroxyhexanoyl-[acyl-carrier protein]. (3R)-3-Hydroxyhexanoyl-[acyl-carrier protein] + NADP+ <=> 3-Oxohexanoyl-[acp] + NADPH + H+ (R04953, EC 1.1.1.100, 2.3.1.-). Catalysed by 3-oxoacyl-[acyl-carrier protein] reductase: NONO_c05140, NONO_c18350, fabG4, fabG6, NONO_c28440, NONO_c38510, NONO_c33020, NONO_c36480, NONO_c33490, NONO_c38330, NONO_c52160, NONO_c46760, NONO_c43100, NONO_c44080, NONO_c74110, NONO_c75680, fabG10, NONO_c20490, NONO_c33450, NONO_c42460, NONO_c48330; fatty acid synthase, bacteria type: NONO_c62310.
Step 7: (3R)-3-Hydroxyhexanoyl-[acyl-carrier protein] <=> trans-Hex-2-enoyl-[acp]. (3R)-3-Hydroxyhexanoyl-[acyl-carrier protein] <=> trans-Hex-2-enoyl-[acp] + H2O (R04954, EC 2.3.1.-). Catalysed by fatty acid synthase, bacteria type: NONO_c62310.
Step 8: trans-Hex-2-enoyl-[acp] <=> Hexanoyl-[acp]. Hexanoyl-[acp] + NAD+ <=> trans-Hex-2-enoyl-[acp] + NADH + H+ (R04955, EC 2.3.1.-). Catalysed by fatty acid synthase, bacteria type: NONO_c62310.
Step 9: Hexanoyl-[acp] + Malonyl-[acyl-carrier protein] => 3-Oxooctanoyl-[acp]. Hexanoyl-[acp] + Malonyl-[acyl-carrier protein] <=> 3-Oxooctanoyl-[acp] + CO2 + Acyl-carrier protein (R04957, EC 2.3.1.-). Catalysed by fatty acid synthase, bacteria type: NONO_c62310.
Step 10: 3-Oxooctanoyl-[acp] <=> (3R)-3-Hydroxyoctanoyl-[acyl-carrier protein]. (3R)-3-Hydroxyoctanoyl-[acyl-carrier protein] + NADP+ <=> 3-Oxooctanoyl-[acp] + NADPH + H+ (R04536, EC 1.1.1.100, 2.3.1.-). Catalysed by 3-oxoacyl-[acyl-carrier protein] reductase: NONO_c05140, NONO_c18350, fabG4, fabG6, NONO_c28440, NONO_c38510, NONO_c33020, NONO_c36480, NONO_c33490, NONO_c38330, NONO_c52160, NONO_c46760, NONO_c43100, NONO_c44080, NONO_c74110, NONO_c75680, fabG10, NONO_c20490, NONO_c33450, NONO_c42460, NONO_c48330; fatty acid synthase, bacteria type: NONO_c62310.
Step 11: (3R)-3-Hydroxyoctanoyl-[acyl-carrier protein] <=> trans-Oct-2-enoyl-[acp]. (3R)-3-Hydroxyoctanoyl-[acyl-carrier protein] <=> trans-Oct-2-enoyl-[acp] + H2O (R04537, EC 2.3.1.-). Catalysed by fatty acid synthase, bacteria type: NONO_c62310.
Step 12: trans-Oct-2-enoyl-[acp] <=> Octanoyl-[acp]. Octanoyl-[acp] + NAD+ <=> trans-Oct-2-enoyl-[acp] + NADH + H+ (R04958, EC 2.3.1.-). Catalysed by fatty acid synthase, bacteria type: NONO_c62310.
Step 13: Octanoyl-[acp] + Malonyl-[acyl-carrier protein] => 3-Oxodecanoyl-[acp]. Octanoyl-[acp] + Malonyl-[acyl-carrier protein] <=> 3-Oxodecanoyl-[acp] + CO2 + Acyl-carrier protein (R04960, EC 2.3.1.-). Catalysed by fatty acid synthase, bacteria type: NONO_c62310.
Step 14: 3-Oxodecanoyl-[acp] <=> (3R)-3-Hydroxydecanoyl-[acyl-carrier protein]. (3R)-3-Hydroxydecanoyl-[acyl-carrier protein] + NADP+ <=> 3-Oxodecanoyl-[acp] + NADPH (R04534, EC 1.1.1.100, 2.3.1.-). Catalysed by 3-oxoacyl-[acyl-carrier protein] reductase: NONO_c05140, NONO_c18350, fabG4, fabG6, NONO_c28440, NONO_c38510, NONO_c33020, NONO_c36480, NONO_c33490, NONO_c38330, NONO_c52160, NONO_c46760, NONO_c43100, NONO_c44080, NONO_c74110, NONO_c75680, fabG10, NONO_c20490, NONO_c33450, NONO_c42460, NONO_c48330; fatty acid synthase, bacteria type: NONO_c62310.
Step 15: (3R)-3-Hydroxydecanoyl-[acyl-carrier protein] <=> trans-Dec-2-enoyl-[acp]. (3R)-3-Hydroxydecanoyl-[acyl-carrier protein] <=> trans-Dec-2-enoyl-[acp] + H2O (R04535, EC 2.3.1.-). Catalysed by fatty acid synthase, bacteria type: NONO_c62310.
Step 16: trans-Dec-2-enoyl-[acp] <=> Decanoyl-[acp]. Decanoyl-[acp] + NAD+ <=> trans-Dec-2-enoyl-[acp] + NADH + H+ (R04961, EC 2.3.1.-). Catalysed by fatty acid synthase, bacteria type: NONO_c62310.
Step 17: Decanoyl-[acp] + Malonyl-[acyl-carrier protein] => 3-Oxododecanoyl-[acp]. Decanoyl-[acp] + Malonyl-[acyl-carrier protein] <=> 3-Oxododecanoyl-[acp] + CO2 + Acyl-carrier protein (R04963, EC 2.3.1.-). Catalysed by fatty acid synthase, bacteria type: NONO_c62310.
Step 18: 3-Oxododecanoyl-[acp] <=> (3R)-3-Hydroxydodecanoyl-[acyl-carrier protein]. (3R)-3-Hydroxydodecanoyl-[acyl-carrier protein] + NADP+ <=> 3-Oxododecanoyl-[acp] + NADPH + H+ (R04964, EC 1.1.1.100, 2.3.1.-). Catalysed by 3-oxoacyl-[acyl-carrier protein] reductase: NONO_c05140, NONO_c18350, fabG4, fabG6, NONO_c28440, NONO_c38510, NONO_c33020, NONO_c36480, NONO_c33490, NONO_c38330, NONO_c52160, NONO_c46760, NONO_c43100, NONO_c44080, NONO_c74110, NONO_c75680, fabG10, NONO_c20490, NONO_c33450, NONO_c42460, NONO_c48330; fatty acid synthase, bacteria type: NONO_c62310.
Step 19: (3R)-3-Hydroxydodecanoyl-[acyl-carrier protein] <=> trans-Dodec-2-enoyl-[acp]. (3R)-3-Hydroxydodecanoyl-[acyl-carrier protein] <=> trans-Dodec-2-enoyl-[acp] + H2O (R04965, EC 2.3.1.-). Catalysed by fatty acid synthase, bacteria type: NONO_c62310.
Step 20: trans-Dodec-2-enoyl-[acp] <=> Dodecanoyl-[acyl-carrier protein]. Dodecanoyl-[acyl-carrier protein] + NAD+ <=> trans-Dodec-2-enoyl-[acp] + NADH + H+ (R04724, EC 2.3.1.-). Catalysed by fatty acid synthase, bacteria type: NONO_c62310.
Step 21: Dodecanoyl-[acyl-carrier protein] + Malonyl-[acyl-carrier protein] => 3-Oxotetradecanoyl-[acp]. Dodecanoyl-[acyl-carrier protein] + Malonyl-[acyl-carrier protein] <=> 3-Oxotetradecanoyl-[acp] + CO2 + Acyl-carrier protein (R04726, EC 2.3.1.-). Catalysed by fatty acid synthase, bacteria type: NONO_c62310.
Step 22: 3-Oxotetradecanoyl-[acp] <=> (3R)-3-Hydroxytetradecanoyl-[acyl-carrier protein]. (3R)-3-Hydroxytetradecanoyl-[acyl-carrier protein] + NADP+ <=> 3-Oxotetradecanoyl-[acp] + NADPH + H+ (R04566, EC 1.1.1.100, 2.3.1.-). Catalysed by 3-oxoacyl-[acyl-carrier protein] reductase: NONO_c05140, NONO_c18350, fabG4, fabG6, NONO_c28440, NONO_c38510, NONO_c33020, NONO_c36480, NONO_c33490, NONO_c38330, NONO_c52160, NONO_c46760, NONO_c43100, NONO_c44080, NONO_c74110, NONO_c75680, fabG10, NONO_c20490, NONO_c33450, NONO_c42460, NONO_c48330; fatty acid synthase, bacteria type: NONO_c62310.
Step 23: (3R)-3-Hydroxytetradecanoyl-[acyl-carrier protein] <=> trans-Tetradec-2-enoyl-[acp]. (3R)-3-Hydroxytetradecanoyl-[acyl-carrier protein] <=> trans-Tetradec-2-enoyl-[acp] + H2O (R04568, EC 2.3.1.-). Catalysed by fatty acid synthase, bacteria type: NONO_c62310.
Step 24: trans-Tetradec-2-enoyl-[acp] <=> Tetradecanoyl-[acp]. Tetradecanoyl-[acp] + NAD+ <=> trans-Tetradec-2-enoyl-[acp] + NADH + H+ (R04966, EC 2.3.1.-). Catalysed by fatty acid synthase, bacteria type: NONO_c62310.
Step 25: Tetradecanoyl-[acp] + Malonyl-[acyl-carrier protein] => 3-Oxohexadecanoyl-[acp]. Tetradecanoyl-[acp] + Malonyl-[acyl-carrier protein] <=> 3-Oxohexadecanoyl-[acp] + CO2 + Acyl-carrier protein (R04968, EC 2.3.1.-). Catalysed by fatty acid synthase, bacteria type: NONO_c62310.
Step 26: 3-Oxohexadecanoyl-[acp] <=> (3R)-3-Hydroxypalmitoyl-[acyl-carrier protein]. (3R)-3-Hydroxypalmitoyl-[acyl-carrier protein] + NADP+ <=> 3-Oxohexadecanoyl-[acp] + NADPH + H+ (R04543, EC 1.1.1.100, 2.3.1.-). Catalysed by 3-oxoacyl-[acyl-carrier protein] reductase: NONO_c05140, NONO_c18350, fabG4, fabG6, NONO_c28440, NONO_c38510, NONO_c33020, NONO_c36480, NONO_c33490, NONO_c38330, NONO_c52160, NONO_c46760, NONO_c43100, NONO_c44080, NONO_c74110, NONO_c75680, fabG10, NONO_c20490, NONO_c33450, NONO_c42460, NONO_c48330; fatty acid synthase, bacteria type: NONO_c62310.
Step 27: (3R)-3-Hydroxypalmitoyl-[acyl-carrier protein] <=> trans-Hexadec-2-enoyl-[acp]. (3R)-3-Hydroxypalmitoyl-[acyl-carrier protein] <=> trans-Hexadec-2-enoyl-[acp] + H2O (R04544, EC 2.3.1.-). Catalysed by fatty acid synthase, bacteria type: NONO_c62310.
Step 28: trans-Hexadec-2-enoyl-[acp] <=> Hexadecanoyl-[acp]. Hexadecanoyl-[acp] + NAD+ <=> trans-Hexadec-2-enoyl-[acp] + NADH + H+ (R04969, EC 2.3.1.-). Catalysed by fatty acid synthase, bacteria type: NONO_c62310.

Fatty acid biosynthesis, initiation (module M00082, complete in this genome):
Step 1: Acetyl-CoA <=> Malonyl-CoA. ATP + Acetyl-CoA + HCO3- <=> ADP + Orthophosphate + Malonyl-CoA (R00742, EC 6.4.1.2). Catalysed by acetyl-CoA carboxylase biotin carboxyl carrier protein: NONO_c13920; acetyl-CoA/propionyl-CoA/long-chain acyl-CoA carboxylase, biotin carboxylase, biotin carboxyl carrier protein: NONO_c11500, NONO_c10710, NONO_c50500; acetyl-CoA/propionyl-CoA carboxylase carboxyl transferase subunit: NONO_c20810.
Step 2: Malonyl-CoA => Malonyl-[acyl-carrier protein]. Malonyl-CoA + Acyl-carrier protein <=> CoA + Malonyl-[acyl-carrier protein] (R01626, EC 2.3.1.39, 2.3.1.-). Catalysed by [acyl-carrier-protein] S-malonyltransferase: NONO_c04040, NONO_c20840, NONO_c67550; fatty acid synthase, bacteria type: NONO_c62310.
Step 3: From the substrate of step 1: Acetyl-CoA => Acetyl-[acyl-carrier protein]. Acetyl-CoA + Acyl-carrier protein <=> CoA + Acetyl-[acyl-carrier protein] (R01624, EC 2.3.1.-). Catalysed by fatty acid synthase, bacteria type: NONO_c62310.
Step 4: Acetyl-[acyl-carrier protein] + Malonyl-[acyl-carrier protein] => Acetoacetyl-[acp]. Reaction R04355 (NONO_c62310), as in step 1 of module M00083.
  Alternative to steps 3-4: Acetyl-CoA + Malonyl-[acyl-carrier protein] => Acetoacetyl-[acp]. Acetyl-CoA + Malonyl-[acyl-carrier protein] <=> Acetoacetyl-[acp] + CoA + CO2 (R10707, EC 2.3.1.180). Catalysed by 3-oxoacyl-[acyl-carrier-protein] synthase III: NONO_c19440, NONO_c67560, NONO_c74750.

Further reactions:
  Hexadecanoic acid => Palmitoyl-CoA. ATP + Hexadecanoic acid + CoA <=> AMP + Palmitoyl-CoA + Diphosphate (R01280, EC 6.2.1.3). Catalysed by long-chain-fatty-acid---CoA ligase: NONO_c10750, NONO_c31930, NONO_c35380, NONO_c52130, NONO_c50520, NONO_c63950, NONO_c36250, NONO_c38320, NONO_c42680, NONO_c63780, NONO_c43490, NONO_c06640.
  3-Oxoacyl-[acyl-carrier protein] <=> (3R)-3-Hydroxyacyl-[acyl-carrier protein]. (3R)-3-Hydroxyacyl-[acyl-carrier protein] + NADP+ <=> 3-Oxoacyl-[acyl-carrier protein] + NADPH + H+ (R02767, EC 1.1.1.100). Catalysed by 3-oxoacyl-[acyl-carrier protein] reductase: NONO_c05140, NONO_c18350, fabG4, fabG6, NONO_c28440, NONO_c38510, NONO_c33020, NONO_c36480, NONO_c33490, NONO_c38330, NONO_c52160, NONO_c46760, NONO_c43100, NONO_c44080, NONO_c74110, NONO_c75680, fabG10, NONO_c20490, NONO_c33450, NONO_c42460, NONO_c48330.
  Hexadecanoyl-[acp] + Malonyl-[acyl-carrier protein] => 3-Oxostearoyl-[acp]. Hexadecanoyl-[acp] + Malonyl-[acyl-carrier protein] <=> 3-Oxostearoyl-[acp] + Acyl-carrier protein + CO2 (R07762, EC 2.3.1.-). Catalysed by fatty acid synthase, bacteria type: NONO_c62310.
  3-Oxostearoyl-[acp] <=> (3R)-3-Hydroxyoctadecanoyl-[acyl-carrier protein]. 3-Oxostearoyl-[acp] + NADPH + H+ <=> (3R)-3-Hydroxyoctadecanoyl-[acyl-carrier protein] + NADP+ (R07763, EC 1.1.1.100, 2.3.1.-). Catalysed by 3-oxoacyl-[acyl-carrier protein] reductase: NONO_c05140, NONO_c18350, fabG4, fabG6, NONO_c28440, NONO_c38510, NONO_c33020, NONO_c36480, NONO_c33490, NONO_c38330, NONO_c52160, NONO_c46760, NONO_c43100, NONO_c44080, NONO_c74110, NONO_c75680, fabG10, NONO_c20490, NONO_c33450, NONO_c42460, NONO_c48330; fatty acid synthase, bacteria type: NONO_c62310.
  (3R)-3-Hydroxyoctadecanoyl-[acyl-carrier protein] <=> (2E)-Octadecenoyl-[acp]. (3R)-3-Hydroxyoctadecanoyl-[acyl-carrier protein] <=> (2E)-Octadecenoyl-[acp] + H2O (R07764, EC 2.3.1.-). Catalysed by fatty acid synthase, bacteria type: NONO_c62310.
  (2E)-Octadecenoyl-[acp] <=> Octadecanoyl-[acyl-carrier protein]. (2E)-Octadecenoyl-[acp] + NADH + H+ <=> Octadecanoyl-[acyl-carrier protein] + NAD+ (R07765, EC 2.3.1.-). Catalysed by fatty acid synthase, bacteria type: NONO_c62310.
  Octadecanoyl-[acyl-carrier protein] => Oleoyl-[acyl-carrier protein]. Octadecanoyl-[acyl-carrier protein] + 2 Reduced ferredoxin + Oxygen + 2 H+ <=> Oleoyl-[acyl-carrier protein] + 2 Oxidized ferredoxin + 2 H2O (R03370, EC 1.14.19.2). Catalysed by acyl-[acyl-carrier protein] desaturase: NONO_c06550, desA1 (NONO_c11560), NONO_c13380, NONO_c39160, NONO_c65420.
  Hexadecanoyl-[acp] => Hexadecenoyl-[acyl-carrier protein]. Hexadecanoyl-[acp] + 2 Reduced ferredoxin + Oxygen + 2 H+ <=> Hexadecenoyl-[acyl-carrier protein] + 2 Oxidized ferredoxin + 2 H2O (R08161, EC 1.14.19.2). Catalysed by acyl-[acyl-carrier protein] desaturase: NONO_c06550, desA1, NONO_c13380, NONO_c39160, NONO_c65420.
  Hexadecanoyl-[acp] => Palmitoyl-CoA. Hexadecanoyl-[acp] + CoA <=> Palmitoyl-CoA + Acyl-carrier protein (R10700, EC 2.3.1.-). Catalysed by fatty acid synthase, bacteria type: NONO_c62310.
  Long-chain fatty acid => Long-chain acyl-CoA. ATP + Long-chain fatty acid + CoA <=> AMP + Diphosphate + Long-chain acyl-CoA (R00390, EC 6.2.1.3). Catalysed by long-chain-fatty-acid---CoA ligase: NONO_c10750, NONO_c31930, NONO_c35380, NONO_c52130, NONO_c50520, NONO_c63950, NONO_c36250, NONO_c38320, NONO_c42680, NONO_c63780, NONO_c43490, NONO_c06640.
  Malonyl-CoA + Acetyl-CoA => Long-chain acyl-CoA. Acetyl-CoA + n Malonyl-CoA + n NADPH + n NADH + 2n H+ <=> Long-chain acyl-CoA + n CoA + n CO2 + n NADP+ + n NAD+ + n H2O (R12328, EC 2.3.1.-). Catalysed by fatty acid synthase, bacteria type: NONO_c62310.

Other genes on the map:
  NONO_c20830: acyl carrier protein [K02078]
  NONO_c32020: phosphopantetheine-binding protein [K02078]
  NONO_c67640: acyl carrier protein ACP-like protein [K02078]
  NONO_c59190: putative acyl carrier protein (ACP) [K02078]
  NONO_c75510: acyl carrier protein [K02078]

Modules complete in this genome:
  beta-Oxidation, acyl-CoA synthesis (M00086)
  Fatty acid biosynthesis, initiation (M00082)
  Fatty acid biosynthesis, elongation (M00083)
